L-proline biosynthesis in Duganella sacchari

Class: Amino-acid biosynthesis. Proteins placed by automatic annotation (unreviewed entries).

Sub-pathway: L-glutamate 5-semialdehyde from L-glutamate
Step 1 of 2: glutamate 5-kinase (EC 2.7.2.11). Genes: proB (SAMN05192549_105150, A0A1M7PK92)
  L-glutamate + ATP = L-glutamyl 5-phosphate + ADP [RHEA:14877]
Step 2 of 2: glutamate-5-semialdehyde dehydrogenase (EC 1.2.1.41). Genes: proA (SAMN05192549_10698, A0A1M7Q2J4)
  L-glutamate 5-semialdehyde + phosphate + NADP(+) = L-glutamyl 5-phosphate + NADPH + H(+) [RHEA:19541]

Sub-pathway: L-proline from L-glutamate 5-semialdehyde
Step 1 of 1: pyrroline-5-carboxylate reductase (EC 1.5.1.2). Genes: proC (SAMN05192549_105452, A0A1M7PV10)
  L-proline + NAD(+) = (S)-1-pyrroline-5-carboxylate + NADH + 2 H(+) [RHEA:14105]
  L-proline + NADP(+) = (S)-1-pyrroline-5-carboxylate + NADPH + 2 H(+) [RHEA:14109]
